# Aflatoxin biosynthesis - Kwoniella newhampshirensis
KEGG pathway kne00254
Organism: Kwoniella newhampshirensis (Eukaryotes > Fungi > Basidiomycetes > Tremellomycetes)
Projected from a reference pathway through KEGG orthologs, so not all of it need apply to this organism.
Class: Metabolism > Biosynthesis of other secondary metabolites

## Reactions
  Acetyl-CoA => Malonyl-CoA. ATP + Acetyl-CoA + HCO3- <=> ADP + Orthophosphate + Malonyl-CoA (R00742, EC 6.4.1.2). Catalysed by acetyl-CoA carboxylase / biotin carboxylase 1: IAR55_006857 (92184115).
